VGDH1
Organism: Arabidopsis thaliana

Receptors in cell-cell communication lists:
PMR6 (Probable pectate lyase 13): listed by PlantPhoneDB; from STRING